Organism: Acinetobacter equi. Proteins placed by automatic annotation (unreviewed entries).

Sub-pathway: phosphatidylethanolamine from CDP-diacylglycerol
Step 2 of 2: phosphatidylserine decarboxylase (EC 4.1.1.65). Genes: psd (AOY20_04465, A0A0N9VZY8)
  a 1,2-diacyl-sn-glycero-3-phospho-L-serine + H(+) = a 1,2-diacyl-sn-glycero-3-phosphoethanolamine + CO2 [RHEA:20828]

Pathway: phosphatidylethanolamine biosynthesis (phospholipid metabolism) in Acinetobacter equi.
